KBase model GCF_000328685.1: Inorganic Ion Transport and Metabolism
Organism: Natronococcus occultus SP4
8 reactions and 23 genes.
The model file names no subsystems; reactions are grouped by the subsystem or pathway that their identifiers have in BiGG, VMH, KEGG or MetaCyc, so a group may be only a fragment of its pathway.

- H+ [extracellular space] + Nitrite [extracellular space] <-> H+ [cytosol] + Nitrite [cytosol]. nitrite transport in via proton symport, reversible, encoded by NATOC_RS13990 and NATOC_RS17230 and NATOC_RS18015.
- H2O [cytosol] + ATP [cytosol] + Cd2+ [cytosol] -> ADP [cytosol] + Phosphate [cytosol] + H+ [cytosol] + Cd2+ [extracellular space]. Cadmium-translocating P-type ATPase (EC 3.6.3.3, 3.6.3.46, 3.A.3.-.-), encoded by NATOC_RS09525 and NATOC_RS13705 and NATOC_RS06180 and NATOC_RS13765 and NATOC_RS17640 and NATOC_RS01450 and NATOC_RS20070 and NATOC_RS18995.
- H2O [cytosol] + ATP [cytosol] + Fe2+ [extracellular space] -> ADP [cytosol] + Phosphate [cytosol] + H+ [cytosol] + Fe2+ [cytosol]. iron (II) transport via ABC system, encoded by NATOC_RS02250.
- H2O [cytosol] + ATP [cytosol] + Phosphate [extracellular space] <-> ADP [cytosol] + 2 Phosphate [cytosol] + H+ [cytosol]. phosphate-transporting ATPase (EC 3.6.3.27, 3.A.1.7.-, 7.3.2.1), encoded by pstC [NATOC_RS10570] and NATOC_RS10560 and pstA [NATOC_RS06680] and NATOC_RS06670 and pstC [NATOC_RS06675] and pstB [NATOC_RS06685].
- H2O [cytosol] + ATP [cytosol] + Zn2+ [extracellular space] -> ADP [cytosol] + Phosphate [cytosol] + Zn2+ [cytosol] + H+ [cytosol]. zinc transport via ABC system (EC 3.A.1.15.-, 7.2.2.s), encoded by NATOC_RS19440 and NATOC_RS07615 and NATOC_RS07620 and NATOC_RS19430 and NATOC_RS19435.
- H2O [cytosol] + ATP [cytosol] + K+ [extracellular space] -> ADP [cytosol] + Phosphate [cytosol] + H+ [cytosol] + K+ [cytosol]. K(+)-importing ATPase (EC 3.6.3.10, 3.6.3.12, 7.2.2.d), encoded by NATOC_RS10785.
- H2O [cytosol] + ATP [cytosol] + fe3 [extracellular space] -> ADP [cytosol] + Phosphate [cytosol] + H+ [cytosol] + fe3 [cytosol]. ATP phosphohydrolase (ferric-ion-transporting) (EC 3.6.3.30, 7.2.2.e), no gene assigned.
- H2O [cytosol] + ATP [cytosol] + Hg2+ [cytosol] -> ADP [cytosol] + Phosphate [cytosol] + H+ [cytosol] + Hg2+ [extracellular space]. Mercury (Hg+2) ABC transporter, encoded by NATOC_RS09525 and NATOC_RS13705 and NATOC_RS06180 and NATOC_RS13765 and NATOC_RS17640 and NATOC_RS01450 and NATOC_RS20070 and NATOC_RS18995.